Organism: Pedobacter kyonggii. Proteins placed by automatic annotation (unreviewed entries).

Sub-pathway: phosphatidylethanolamine from CDP-diacylglycerol
Step 2 of 2: phosphatidylserine decarboxylase (EC 4.1.1.65). Genes: psd (EYS08_19100, A0A4Q9H8Y2)
  a 1,2-diacyl-sn-glycero-3-phospho-L-serine + H(+) = a 1,2-diacyl-sn-glycero-3-phosphoethanolamine + CO2 [RHEA:20828]

Pathway: phosphatidylethanolamine biosynthesis (phospholipid metabolism) in Pedobacter kyonggii.
